A KEGG organism pathway
Organism: Treponema paraluiscuniculi Cuniculi A (Prokaryotes > Bacteria > Spirochaetota > Treponema)
Derived from the reference map by orthology, which does not show that the pathway is active here.

## Interactions and regulation (reference wiring, genes placed by orthology)
Key: -> activation, -| inhibition, => induced expression, =| repressed expression, --- binding, -+- dissociation, ..> indirect effect, -/- lost interaction, ... state change.
beta-Lactam antibiotics -| mrcA; pbp1; pbp2; macA

## Genes
macA (TPCCA_0965): membrane-fusion protein [K03585]
mrcA (TPCCA_0705): bifunctional membrane carboxypeptidase/penicillin-binding protein [K05366; EC 2.4.99.28, 3.4.16.4]
pbp1 (TPCCA_0500): penicillin-binding protein [K05515; EC 3.4.16.4]
pbp2 (TPCCA_0760): penicillin-binding protein [K03587; EC 3.4.16.4]

This pathway is beta-Lactam resistance - Treponema paraluiscuniculi Cuniculi A.
KEGG pathway tpl01501
Class: Human Diseases > Drug resistance: antimicrobial
